# alpha-Linolenic acid metabolism - Cercospora beticola
KEGG pathway cbet00592
Organism: Cercospora beticola (Eukaryotes > Fungi > Ascomycetes > Dothideomycetes)
Derived from the reference map by orthology, which does not show that the pathway is active here.
Class: Metabolism > Lipid metabolism

## Reactions
OPC8-CoA => trans-2-Enoyl-OPC8-CoA. OPC8-CoA + FAD <=> trans-2-Enoyl-OPC8-CoA + FADH2 (R07888, EC 1.3.3.6). Catalysed by acyl-CoA oxidase: CB0940_01628, CB0940_04877.
3-Oxo-OPC8-CoA => OPC6-CoA. OPC6-CoA + Acetyl-CoA <=> CoA + 3-Oxo-OPC8-CoA (R07891, EC 2.3.1.16). Catalysed by acetyl-CoA acyltransferase 1: CB0940_03290, CB0940_06110, CB0940_07986.
OPC6-CoA => trans-2-Enoyl-OPC6-CoA. OPC6-CoA + FAD <=> trans-2-Enoyl-OPC6-CoA + FADH2 (R07892, EC 1.3.3.6). Catalysed by acyl-CoA oxidase: CB0940_01628, CB0940_04877.
3-Oxo-OPC6-CoA => OPC4-CoA. OPC4-CoA + Acetyl-CoA <=> CoA + 3-Oxo-OPC6-CoA (R07895, EC 2.3.1.16). Catalysed by acetyl-CoA acyltransferase 1: CB0940_03290, CB0940_06110, CB0940_07986.
OPC4-CoA => trans-2-Enoyl-OPC4-CoA. OPC4-CoA + FAD <=> trans-2-Enoyl-OPC4-CoA + FADH2 (R07896, EC 1.3.3.6). Catalysed by acyl-CoA oxidase: CB0940_01628, CB0940_04877.
3-Oxo-OPC4-CoA => (+)-7-Isojasmonic acid CoA. (+)-7-Isojasmonic acid CoA + Acetyl-CoA <=> CoA + 3-Oxo-OPC4-CoA (R07899, EC 2.3.1.16). Catalysed by acetyl-CoA acyltransferase 1: CB0940_03290, CB0940_06110, CB0940_07986.
Phosphatidylcholine => (9Z,12Z,15Z)-Octadecatrienoic acid. Phosphatidylcholine + H2O <=> 1-Acyl-sn-glycero-3-phosphocholine + (9Z,12Z,15Z)-Octadecatrienoic acid (R07859, EC 3.1.1.4). Catalysed by TAG lipase / steryl ester hydrolase / phospholipase A2 / LPA acyltransferase: CB0940_01903; cytosolic phospholipase A2: CB0940_03315.
